nabumetone pharmacodynamics pathway
Mus musculus, Rat Genome Database Pathway Ontology annotations

The pathway of nabumetone-target interaction and of the biochemical or physiological responses to drug. Nabumetone is an inhibitor of COX-2 enzyme used in the treatment of pain and inflammation. Genetic variations can cause differences in the response of the organism to the drug.

Identifier: PW:0001924
Parent terms: is a nabumetone drug pathway
Evidence codes: ISO sequence orthology

Genes annotated directly: ISO from SMPDB (28):
- Akr1c18 (aldo-keto reductase family 1, member C18)
- Alox12 (arachidonate 12-lipoxygenase)
- Alox12b (arachidonate 12-lipoxygenase, 12R type)
- Alox15 (arachidonate 15-lipoxygenase)
- Alox5 (arachidonate 5-lipoxygenase)
- Alox8 (arachidonate 8-lipoxygenase)
- Cbr1 (carbonyl reductase 1)
- Cyp2b10 (cytochrome P450, family 2, subfamily b, polypeptide 10)
- Cyp2c29 (cytochrome P450, family 2, subfamily c, polypeptide 29)
- Cyp2e1 (cytochrome P450, family 2, subfamily e, polypeptide 1)
- Cyp2j9 (cytochrome P450, family 2, subfamily j, polypeptide 9)
- Cyp2u1 (cytochrome P450, family 2, subfamily u, polypeptide 1)
- Cyp4a31 (cytochrome P450, family 4, subfamily a, polypeptide 31)
- Cyp4f13 (cytochrome P450, family 4, subfamily f, polypeptide 13)
- Cyp4f16 (cytochrome P450, family 4, subfamily f, polypeptide 16)
- Cyp4f18 (cytochrome P450, family 4, subfamily f, polypeptide 18)
- Ephx2 (epoxide hydrolase 2, cytoplasmic)
- Ggt1 (gamma-glutamyltransferase 1)
- Gpx1 (glutathione peroxidase 1)
- Lta4h (leukotriene A4 hydrolase)
- Ltc4s (leukotriene C4 synthase)
- Prxl2b (peroxiredoxin like 2B)
- Ptgds (prostaglandin D2 synthase (brain))
- Ptges (prostaglandin E synthase)
- Ptgis (prostaglandin I2 (prostacyclin) synthase)
- Ptgs1 (prostaglandin-endoperoxide synthase 1)
- Ptgs2 (prostaglandin-endoperoxide synthase 2)
- Tbxas1 (thromboxane A synthase 1, platelet)
